Organism: Spirodela polyrhiza
Source: MapMan bin assignment (MapMan store resource 545)

Genes assigned to this bin (1):
- spipo32g0010800

MapMan bin: Protein translocation > peroxisome > importomer translocation system > cargo-receptor docking complex > component Pex13
Identifier: 23.4.1.2.1
Parent bin: Protein translocation > peroxisome > importomer translocation system > cargo-receptor docking complex
